L-kynurenine degradation in Tychaedon coryphoeus

Class: Amino-acid degradation. Proteins placed by automatic annotation (unreviewed entries).

Sub-pathway: kynurenate from L-kynurenine
Step 1 of 2: kynurenine--oxoglutarate transaminase (EC 2.6.1.7); cysteine-S-conjugate beta-lyase (EC 4.4.1.13); kynurenine--glyoxylate transaminase (EC 2.6.1.63). Genes: Kyat3 (CERCOR_R07119, A0A851RB90)
  L-kynurenine + 2-oxoglutarate = kynurenate + L-glutamate + H2O [RHEA:65560]
  an S-substituted L-cysteine + H2O = a thiol + pyruvate + NH4(+) [RHEA:18121]
  L-kynurenine + glyoxylate = kynurenate + glycine + H2O [RHEA:65896]
  3-hydroxy-L-kynurenine + glyoxylate = xanthurenate + glycine + H2O [RHEA:65900]
